Pathway: Biosynthesis of unsaturated fatty acids - Liolophura japonica (common chiton)
KEGG pathway ljp01040
Organism: Liolophura japonica (common chiton) (Eukaryotes > Animals > other Protostomes > Mollusks)
Genes are placed on KEGG's reference pathway by orthology. The organism may not use every step.
Only part of this genome's gene assignments is listed here.
Class: Metabolism > Lipid metabolism

beta-Oxidation, peroxisome, VLCFA (module M00861, partly present)
1) (6Z,9Z,12Z,15Z,18Z,21Z)-Tetracosahexaenoyl-CoA => (2E,6Z,9Z,12Z,15Z,18Z,21Z)-Tetracosaheptaenoyl-CoA. Reaction R07934.
2) (2E,6Z,9Z,12Z,15Z,18Z,21Z)-Tetracosaheptaenoyl-CoA => (3R,6Z,9Z,12Z,15Z,18Z,21Z)-3-Hydroxytetracosahexaenoyl-CoA. (3R,6Z,9Z,12Z,15Z,18Z,21Z)-3-Hydroxytetracosahexaenoyl-CoA <=> (2E,6Z,9Z,12Z,15Z,18Z,21Z)-Tetracosaheptaenoyl-CoA + H2O (R07935, EC 4.2.1.119). Catalysed by (3R)-3-hydroxyacyl-CoA dehydrogenase / 3a,7a,12a-trihydroxy-5b-cholest-24-enoyl-CoA hydratase / enoyl-CoA hydratase 2: 135472330.
3) (3R,6Z,9Z,12Z,15Z,18Z,21Z)-3-Hydroxytetracosahexaenoyl-CoA => (6Z,9Z,12Z,15Z,18Z,21Z)-3-Oxotetracosahexaenoyl-CoA. (3R,6Z,9Z,12Z,15Z,18Z,21Z)-3-Hydroxytetracosahexaenoyl-CoA + NAD+ <=> (6Z,9Z,12Z,15Z,18Z,21Z)-3-Oxotetracosahexaenoyl-CoA + NADH + H+ (R07936, EC 1.1.1.-). Catalysed by (3R)-3-hydroxyacyl-CoA dehydrogenase / 3a,7a,12a-trihydroxy-5b-cholest-24-enoyl-CoA hydratase / enoyl-CoA hydratase 2: 135472330.
4) (6Z,9Z,12Z,15Z,18Z,21Z)-3-Oxotetracosahexaenoyl-CoA => (4Z,7Z,10Z,13Z,16Z,19Z)-Docosahexaenoyl-CoA. (4Z,7Z,10Z,13Z,16Z,19Z)-Docosahexaenoyl-CoA + Acetyl-CoA <=> CoA + (6Z,9Z,12Z,15Z,18Z,21Z)-3-Oxotetracosahexaenoyl-CoA (R07937, EC 2.3.1.16, 2.3.1.176). Catalysed by acetyl-CoA acyltransferase 1: 135477606; sterol carrier protein 2: 135469806.
5) New starting compound: (6Z,9Z,12Z,15Z,18Z)-Tetracosapentaenoyl-CoA => (2E,6Z,9Z,12Z,15Z,18Z)-Tetracosahexaenoyl-CoA. Reaction R07950.
6) (2E,6Z,9Z,12Z,15Z,18Z)-Tetracosahexaenoyl-CoA => (3R,6Z,9Z,12Z,15Z,18Z)-3-Hydroxytetracosapentaenoyl-CoA. (3R,6Z,9Z,12Z,15Z,18Z)-3-Hydroxytetracosapentaenoyl-CoA <=> (2E,6Z,9Z,12Z,15Z,18Z)-Tetracosahexaenoyl-CoA + H2O (R07951, EC 4.2.1.119). Catalysed by (3R)-3-hydroxyacyl-CoA dehydrogenase / 3a,7a,12a-trihydroxy-5b-cholest-24-enoyl-CoA hydratase / enoyl-CoA hydratase 2: 135472330.
7) (3R,6Z,9Z,12Z,15Z,18Z)-3-Hydroxytetracosapentaenoyl-CoA => (6Z,9Z,12Z,15Z,18Z)-3-Oxotetracosapentaenoyl-CoA. (3R,6Z,9Z,12Z,15Z,18Z)-3-Hydroxytetracosapentaenoyl-CoA + NAD+ <=> (6Z,9Z,12Z,15Z,18Z)-3-Oxotetracosapentaenoyl-CoA + NADH + H+ (R07952, EC 1.1.1.-). Catalysed by (3R)-3-hydroxyacyl-CoA dehydrogenase / 3a,7a,12a-trihydroxy-5b-cholest-24-enoyl-CoA hydratase / enoyl-CoA hydratase 2: 135472330.
8) (6Z,9Z,12Z,15Z,18Z)-3-Oxotetracosapentaenoyl-CoA => (4Z,7Z,10Z,13Z,16Z)-Docosapentaenoyl-CoA. (4Z,7Z,10Z,13Z,16Z)-Docosapentaenoyl-CoA + Acetyl-CoA <=> CoA + (6Z,9Z,12Z,15Z,18Z)-3-Oxotetracosapentaenoyl-CoA (R07953, EC 2.3.1.16, 2.3.1.176). Catalysed by acetyl-CoA acyltransferase 1: 135477606; sterol carrier protein 2: 135469806.

Further reactions
  3-Oxostearoyl-CoA + NADPH + H+ => NADP+ + 3-Hydroxyoctadecanoyl-CoA. 3-Oxostearoyl-CoA + NADPH + H+ <=> 3-Hydroxyoctadecanoyl-CoA + NADP+ (R07759, EC 1.1.1.330). Catalysed by 17beta-estradiol 17-dehydrogenase / very-long-chain 3-oxoacyl-CoA reductase: 135468395.
  NADPH + H+ + (2E)-Octadecenoyl-CoA => Stearoyl-CoA. (2E)-Octadecenoyl-CoA + NADPH + H+ <=> Stearoyl-CoA + NADP+ (R07761, EC 1.3.1.93). Catalysed by very-long-chain enoyl-CoA reductase: 135470570.
  Stearoyl-CoA => Oleoyl-CoA. Stearoyl-CoA + 2 Ferrocytochrome b5 + Oxygen + 2 H+ <=> Oleoyl-CoA + 2 Ferricytochrome b5 + 2 H2O (R02222, EC 1.14.19.1). Catalysed by stearoyl-CoA desaturase (Delta-9 desaturase): 135466770.
  Palmitoyl-CoA => Palmitoleoyl-CoA. Palmitoyl-CoA + 2 Ferrocytochrome b5 + Oxygen + 2 H+ <=> Palmitoleoyl-CoA + 2 Ferricytochrome b5 + 2 H2O (R12173, EC 1.14.19.1). Catalysed by stearoyl-CoA desaturase (Delta-9 desaturase): 135466770.

Other genes on the map
  135480621: bile acid-CoA:amino acid N-acyltransferase [K00659; EC 2.3.1.65, 3.1.2.27, 3.1.2.2]
  135470706: very long chain fatty acid elongase 2-like [K10244; EC 2.3.1.199]
  135475546: very long chain fatty acid elongase 5-like [K10244; EC 2.3.1.199]
  135471140: very long chain fatty acid elongase 4-like [K10249; EC 2.3.1.199]
  135471545: elongation of very long chain fatty acids protein 7 [K10250; EC 2.3.1.199]
